External stimuli response > virus > tobamovirus multiplication > replication host factor (TOM1)
Secale cereale, MapMan bin assignment (PLAZA 5.0)

Identifier: 26.11.2.1
Parent bin: External stimuli response > virus > tobamovirus multiplication

Genes assigned to this bin (3):
- GWHGASIY032732
- GWHGASIY002487
- GWHGASIY011390
